Isoprenoid biosynthesis in Candidatus Pseudothioglobus singularis PS1

Genome GCF_001281385.1 (Gammaproteobacteria); 9 of 18 orthologous groups present.

- GlpA, Glycerol-3-phosphate dehydrogenase (COG0578; EC 1.1.5.3): W908_RS03135 (WP_053819888.1, 520 aa)
  a quinone + sn-glycerol 3-phosphate = dihydroxyacetone phosphate + a quinol
- GpsA, Glycerol-3-phosphate dehydrogenase (COG0240; EC 1.1.1.94): W908_RS07260 (WP_053820559.1, 324 aa)
  (1) sn-glycerol 3-phosphate + NAD(+) = dihydroxyacetone phosphate + NADH + H(+). (2) sn-glycerol 3-phosphate + NADP(+) = dihydroxyacetone phosphate + NADPH + H(+)
- Dxr, 1-deoxy-D-xylulose 5-phosphate reductoisomerase (COG0743; EC 1.1.1.267): W908_RS08545 (WP_053820742.1, 383 aa)
  2-C-methyl-D-erythritol 4-phosphate + NADP(+) = 1-deoxy-D-xylulose 5-phosphate + NADPH + H(+)
- IspA, Geranylgeranyl pyrophosphate synthase (COG0142; EC 2.5.1.10): W908_RS02770 (WP_053819834.1, 323 aa), W908_RS03855 (WP_236849169.1, 302 aa)
  isopentenyl diphosphate + (2E)-geranyl diphosphate = (2E,6E)-farnesyl diphosphate + diphosphate
- IspD, 2-C-methyl-D-erythritol 4-phosphate cytidylyltransferase (COG1211; EC 2.7.7.60): W908_RS02585 (WP_053819798.1, 232 aa)
  2-C-methyl-D-erythritol 4-phosphate + CTP + H(+) = 4-CDP-2-C-methyl-D-erythritol + diphosphate
- IspE, 4-diphosphocytidyl-2-C-methyl-D-erythritol 2-phosphate synthase (COG1947; EC 2.7.1.148): W908_RS08670 (WP_082344991.1, 283 aa)
  4-CDP-2-C-methyl-D-erythritol + ATP = 4-CDP-2-C-methyl-D-erythritol 2-phosphate + ADP + H(+)
- IspF, 2-C-methyl-D-erythritol 2,4-cyclodiphosphate synthase (COG0245; EC 4.6.1.12): W908_RS02580 (WP_053819797.1, 158 aa)
  4-CDP-2-C-methyl-D-erythritol 2-phosphate = 2-C-methyl-D-erythritol 2,4-cyclic diphosphate + CMP
- IspG, 4-hydroxy-3-methylbut-2-enyl diphosphate synthase IspG/GcpE (COG0821; EC 1.17.7.1;EC 1.17.7.3): W908_RS02865 (WP_020024520.1, 360 aa)
  (2E)-4-hydroxy-3-methylbut-2-enyl diphosphate + 2 oxidized [2Fe-2S]-[ferredoxin] + H2O = 2-C-methyl-D-erythritol 2,4-cyclic diphosphate + 2 reduced [2Fe-2S]-[ferredoxin] + H(+); (2E)-4-hydroxy-3-methylbut-2-enyl diphosphate + oxidized [flavodoxin] + H2O + 2 H(+) = 2-C-methyl-D-erythritol 2,4-cyclic diphosphate + reduced [flavodoxin]
- IspH, 4-Hydroxy-3-methylbut-2-enyl diphosphate reductase IspH (COG0761; EC 1.17.7.4): W908_RS07800 (WP_053820634.1, 309 aa)
  (1) isopentenyl diphosphate + 2 oxidized [2Fe-2S]-[ferredoxin] + H2O = (2E)-4-hydroxy-3-methylbut-2-enyl diphosphate + 2 reduced [2Fe-2S]-[ferredoxin] + 2 H(+). (2) dimethylallyl diphosphate + 2 oxidized [2Fe-2S]-[ferredoxin] + H2O = (2E)-4-hydroxy-3-methylbut-2-enyl diphosphate + 2 reduced [2Fe-2S]-[ferredoxin] + 2 H(+)
Not found in this genome: DAK1 (COG2376), GldA (COG0371), PksG (COG3425), HMG1 (COG1257), ERG12 (COG1577), ERG8 (COG3890), MVD1 (COG3407), Idi (COG1443), LldD (COG1304)
